Organism: Oryza sativa Japonica Group. Proteins placed by automatic annotation (unreviewed entries).

Sub-pathway: trans-cinnamate from L-phenylalanine
Step 1 of 1: phenylalanine ammonia-lyase (EC 4.3.1.24); phenylalanine/tyrosine ammonia-lyase (EC 4.3.1.25). Genes: B7EFQ4, Os05g0427400 (Q0DI01), Os11g0708900 (Q53NW6), Os02g0626400 (Q6K6Q1), Os04g0518100 (Q7X720), Os04g0518400 (Q7X8V3), Q84VE0, Os02g0626600 (A0A0P0VM80), Os12g0520200 (A0A0P0YAL3)
  L-phenylalanine = (E)-cinnamate + NH4(+) [RHEA:21384]

Not placed at a step:
Other members. Genes: B7EE09, B7EQB4, B7F5I9, Os02g0626400 (A0A0N7KFQ4), Os02g0626100 (A0A0P0VLX6), Os08g0308300 (A0A0P0XE65), Os12g0461050 (A0A0P0Y9T5), Os12g0461300 (A0A0P0Y9W1)

Pathway: trans-cinnamate biosynthesis (phenylpropanoid metabolism) in Oryza sativa Japonica Group.
